Beta oxidation of phytanic acid (peroxisomal) in Pan paniscus
Subsystem of 9597 (GEMsforTrophicLevels), a genome-scale metabolic model of Pan paniscus. It holds 21 reactions and 23 genes.

reaction | equation | compartment | EC | gene rule | PMID
HMR_3480 | AMP + phytanoyl-CoA + PPi ⇌ ATP + CoA + phytanic acid | cytosol | 6.2.1.24 | SLC27A2 | 11356164
HMR_3482 | AMP + phytanoyl-CoA + PPi ⇌ ATP + CoA + phytanic acid | peroxisome | 6.2.1.24 | SLC27A2 | 11356164, 10198260
HMR_3484 | AKG + O2 + phytanoyl-CoA → 2-hydroxyphytanoyl-CoA + CO2 + succinate | peroxisome | 1.14.11.18 | PHYH | 8954107, 16186124, 11555634
HMR_3486 | 2-hydroxyphytanoyl-CoA → 2(S)-pristanal + formyl-CoA | peroxisome | 4.1.-.- | KRTAP11-1 or HACL1 | 10468558, 9166898
HMR_3488 | 2(S)-pristanal + H2O + NAD+ → (2R,6S,10S)-pristanate + 2 H+ + NADH | peroxisome | 1.14.11.18 | PHYH | 9662422, 11356164
HMR_3489 | (2R,6S,10S)-pristanate + ATP + CoA ⇌ (2S)-pristanoyl-CoA + AMP + PPi | peroxisome | 6.2.1.3 | ACSL5 or MEIKIN or ACSL3 or ACSBG2 or ACSL4 or ACSBG1 or ACSL1 or ACOT4 or ACSL6 or SLC27A2 | 11356164
Alpha-Methylacyl Coenzyme A Racemase | (2R)-pristanoyl-CoA ⇌ (2S)-pristanoyl-CoA | peroxisome | 5.1.99.4 | ENSPPAG00000043217 | 11060344, 11060359, 7649182
HMR_3498 | (2S)-pristanoyl-CoA + O2 → H2O2 + trans-2,3-dehydropristanoyl-CoA | peroxisome | 1.3.3.6 | ACOX3 or ACOX1 | 11356164, 9271077, 8387517, 8943006, 15599942
HMR_3501 | H2O + trans-2,3-dehydropristanoyl-CoA → 3-hydroxypristanoyl-CoA | peroxisome | 4.2.1.17 | ECI1 and ECI2 and EHHADH and HADHA | 11060359, 16385454, 8902629, 9089413
HMR_3503 | 3-hydroxypristanoyl-CoA + NAD+ → 3-ketopristanoyl-CoA + H+ + NADH | peroxisome | 1.1.1.35, 1.1.1.211 | EHHADH and HSD17B4 and ACAA1 | 11060359, 16385454, 8902629, 9089413
4, 8, 12-Trimethyltridecanoyl Coenzyme A:Propanoyl Coenzyme A C2-4, 8, 12-Trimethyltridecanoyltransferase | 3-ketopristanoyl-CoA + CoA → 4,8,12-trimethyltridecanoyl-CoA + propanoyl-CoA | peroxisome | 2.3.1.154 | MYO5B and ACAA1 | 10706581, 16685654
HMR_3506 | 4,8,12-trimethyltridecanoyl-CoA + O2 → (4R,8R,12R)-trimethyl-(2E)-tridecenoyl-CoA + H2O2 | peroxisome | 1.3.3.6 | ACOX3 or ACOX1 | 11356164, 9271077, 9469587
HMR_3508 | (4R,8R,12R)-trimethyl-(2E)-tridecenoyl-CoA + H2O → 3(R)-hydroxy-(4R,8R,12R)-trimethyl-tridecanoyl-CoA | peroxisome | 4.2.1.17 | ECI1 and ECI2 and EHHADH and HADHA | 11060359
HMR_3509 | 3(R)-hydroxy-(4R,8R,12R)-trimethyl-tridecanoyl-CoA + NAD+ → 3-oxo-(4R,8R,12R)-trimethyl-tridecanoyl-CoA + H+ + NADH | peroxisome | 1.1.1.35, 1.1.1.211 | EHHADH and HSD17B4 and ACAA1 | 11060359
HMR_3510 | 3-oxo-(4R,8R,12R)-trimethyl-tridecanoyl-CoA + CoA → (2R,6R,10R)-trimethyl-hendecanoyl-CoA + acetyl-CoA | peroxisome | 2.3.1.16 | MYO5B and ACAA1 | 11060359
HMR_3511 | (2R,6R,10R)-trimethyl-hendecanoyl-CoA → (2S,6R,10R)-trimethyl-hendecanoyl-CoA | peroxisome | 5.1.99.4 | ENSPPAG00000043217 | 11060359
HMR_3512 | (2S,6R,10R)-trimethyl-hendecanoyl-CoA + O2 → (2S,6R,10R)-trimethyl-(2E)-hendecenoyl-CoA + H2O2 | peroxisome | 1.3.3.6 | ACOX3 or ACOX1 | 11356164, 9271077
HMR_3513 | (2S,6R,10R)-trimethyl-(2E)-hendecenoyl-CoA + H2O → 3(R)-hydroxy-(2S,6R,10)-trimethyl-hendecanoyl-CoA | peroxisome | 4.2.1.17 | ECI1 and ECI2 and EHHADH and HADHA | 11060359
HMR_3514 | 3(R)-hydroxy-(2S,6R,10)-trimethyl-hendecanoyl-CoA + NAD+ → 3-oxo-(2S,6R,10R)-trimethyl-hendecanoyl-CoA + H+ + NADH | peroxisome | 1.1.1.35, 1.1.1.211 | EHHADH and HSD17B4 and ACAA1 | 11060359
HMR_3515 | 3-oxo-(2S,6R,10R)-trimethyl-hendecanoyl-CoA + CoA → 4(R),8-dimethyl-nonanoyl-CoA + propanoyl-CoA | peroxisome | 2.3.1.154 | MYO5B and ACAA1 | 11060359
HMR_3493 | (2R)-pristanoyl-CoA + AMP + PPi ⇌ ATP + CoA + pristanic acid | peroxisome | 6.2.1.- | SLC27A2 | 11356164, 10198260